A KEGG organism pathway
Organism: Antrostomus carolinensis (chuck-will's-widow) (Eukaryotes > Animals > Birds > other Neoaves)
The steps and any description are KEGG's general ones. This genome's genes are matched to them by orthology.
Only part of this genome's gene assignments is listed here.

[Reaction sequence 1]
1. L-Tryptophan => 5-Hydroxy-L-tryptophan. Tetrahydrobiopterin + L-Tryptophan + Oxygen <=> 5-Hydroxy-L-tryptophan + Dihydrobiopterin + H2O (R01814, EC 1.14.16.4). Catalysed by tryptophan 5-monooxygenase: TPH1 (104522683), TPH2 (104530654).
2. 5-Hydroxy-L-tryptophan => Serotonin. 5-Hydroxy-L-tryptophan <=> Serotonin + CO2 (R02701, EC 4.1.1.28). Catalysed by aromatic-L-amino-acid/L-tryptophan decarboxylase: DDC (104527014).
3. Serotonin => N-Acetylserotonin. Acetyl-CoA + Serotonin <=> CoA + N-Acetylserotonin (R02911, EC 2.3.1.87). Catalysed by arylalkylamine N-acetyltransferase: AANAT (104517843).
4. N-Acetylserotonin => Melatonin. S-Adenosyl-L-methionine + N-Acetylserotonin <=> S-Adenosyl-L-homocysteine + Melatonin (R03130, EC 2.1.1.4). Catalysed by acetylserotonin O-methyltransferase: ASMT (104529150).

[Reaction sequence 2 (genes listed for only part of it)]
1. L-Tryptophan => L-Formylkynurenine. L-Tryptophan + Oxygen <=> L-Formylkynurenine (R00678, EC 1.13.11.11, 1.13.11.52). Catalysed by tryptophan 2,3-dioxygenase: TDO2 (104524877); indoleamine 2,3-dioxygenase: 104531226.
2. L-Formylkynurenine => L-Kynurenine. Reaction R01959.
3. L-Kynurenine => 3-Hydroxy-L-kynurenine. L-Kynurenine + Oxygen + NADPH + H+ <=> 3-Hydroxy-L-kynurenine + NADP+ + H2O (R01960, EC 1.14.13.9). Catalysed by kynurenine 3-monooxygenase: KMO (104532153).
4. 3-Hydroxy-L-kynurenine => 3-Hydroxyanthranilate. 3-Hydroxy-L-kynurenine + H2O <=> 3-Hydroxyanthranilate + L-Alanine (R02668, EC 3.7.1.3). Catalysed by kynureninase: KYNU (104521068).
5. 3-Hydroxyanthranilate => 2-Amino-3-carboxymuconate semialdehyde. 3-Hydroxyanthranilate + Oxygen <=> 2-Amino-3-carboxymuconate semialdehyde (R02665, EC 1.13.11.6). Catalysed by 3-hydroxyanthranilate 3,4-dioxygenase: HAAO (104527268).
6. 2-Amino-3-carboxymuconate semialdehyde => 2-Aminomuconate semialdehyde. 2-Amino-3-carboxymuconate semialdehyde <=> 2-Aminomuconate semialdehyde + CO2 (R04323, EC 4.1.1.45). Catalysed by aminocarboxymuconate-semialdehyde decarboxylase: ACMSD (104519126).
7. 2-Aminomuconate semialdehyde => 2-Aminomuconate. 2-Aminomuconate semialdehyde + NAD+ + H2O <=> 2-Aminomuconate + H+ + NADH (R03889, EC 1.2.1.32). Catalysed by aminomuconate-semialdehyde dehydrogenase: ALDH8A1 (104520750).

[Further reactions]
  L-Tryptophan => Tryptamine. L-Tryptophan <=> Tryptamine + CO2 (R00685, EC 4.1.1.105, 4.1.1.28). Catalysed by aromatic-L-amino-acid/L-tryptophan decarboxylase: DDC.
  3-Hydroxyanthranilate => Cinnavalininate. 2 3-Hydroxyanthranilate + 4 Oxygen <=> Cinnavalininate + 2 Superoxide + 2 Hydrogen peroxide + 2 H+ (R02670, EC 1.11.1.6). Catalysed by catalase: CAT (104525750).
  Indole-3-acetaldehyde => Indole-3-acetate. Indole-3-acetaldehyde + NAD+ + H2O <=> Indole-3-acetate + NADH + H+ (R02678, EC 1.2.1.3). Catalysed by aldehyde dehydrogenase (NAD+): ALDH2 (104521717), ALDH3A2 (104522050); aldehyde dehydrogenase family 9 member A1: ALDH9A1 (104528703); aldehyde dehydrogenase family 7 member A1: ALDH7A1 (104518968).
  L-Tryptophan => Indolepyruvate. L-Tryptophan + H2O + Oxygen <=> Indolepyruvate + Ammonia + Hydrogen peroxide (R00677, EC 1.4.3.2). Catalysed by L-amino-acid oxidase: IL4I1 (104517848).
  L-Formylkynurenine => Formylanthranilate. L-Formylkynurenine + H2O <=> Formylanthranilate + L-Alanine (R03936, EC 3.7.1.3). Catalysed by kynureninase: KYNU.
  L-Kynurenine => Anthranilate. L-Kynurenine + H2O <=> Anthranilate + L-Alanine (R00987, EC 3.7.1.3). Catalysed by kynureninase: KYNU.
  L-Kynurenine => 4-(2-Aminophenyl)-2,4-dioxobutanoate. L-Kynurenine + 2-Oxoglutarate <=> 4-(2-Aminophenyl)-2,4-dioxobutanoate + L-Glutamate (R01956, EC 2.6.1.7). Catalysed by kynurenine---oxoglutarate transaminase / cysteine-S-conjugate beta-lyase / glutamine---phenylpyruvate transaminase: KYAT3 (104518902), KYAT1 (104523500); kynurenine/2-aminoadipate aminotransferase: AADAT (104522976).
  3-Hydroxy-L-kynurenine => 4-(2-Amino-3-hydroxyphenyl)-2,4-dioxobutanoate. 3-Hydroxy-L-kynurenine + 2-Oxoglutarate <=> 4-(2-Amino-3-hydroxyphenyl)-2,4-dioxobutanoate + L-Glutamate (R04171, EC 2.6.1.7). Catalysed by kynurenine---oxoglutarate transaminase / cysteine-S-conjugate beta-lyase / glutamine---phenylpyruvate transaminase: KYAT3, KYAT1; kynurenine/2-aminoadipate aminotransferase: AADAT.
  3-Hydroxykynurenamine => 4,8-Dihydroxyquinoline. 3-Hydroxykynurenamine + Oxygen <=> 4,8-Dihydroxyquinoline + Ammonia + Hydrogen peroxide (R04907, EC 1.4.3.4). Catalysed by monoamine oxidase: MAOB (104517489), 104518035.
  2-Oxoadipate => Glutaryl-CoA. 2-Oxoadipate + CoA + NAD+ <=> Glutaryl-CoA + CO2 + NADH + H+ (R01933, EC 1.2.1.-). Catalysed by dihydrolipoyl dehydrogenase: DLD (104530936); 2-oxoglutarate dehydrogenase E2 component (dihydrolipoamide succinyltransferase): DLST (104524154); 2-oxoadipate dehydrogenase E1 component: DHTKD1 (104517498).
  Crotonoyl-CoA => (S)-3-Hydroxybutanoyl-CoA. (S)-3-Hydroxybutanoyl-CoA <=> Crotonoyl-CoA + H2O (R03026, EC 4.2.1.17). Catalysed by enoyl-CoA hydratase: ECHS1 (104524847); enoyl-CoA hydratase / 3-hydroxyacyl-CoA dehydrogenase / 3,2-trans-enoyl-CoA isomerase: EHHADH (104519549); enoyl-CoA hydratase / long-chain 3-hydroxyacyl-CoA dehydrogenase: HADHA (104524733).
  (S)-3-Hydroxybutanoyl-CoA => Acetoacetyl-CoA. (S)-3-Hydroxybutanoyl-CoA + NAD+ <=> Acetoacetyl-CoA + NADH + H+ (R01975, EC 1.1.1.35). Catalysed by enoyl-CoA hydratase / 3-hydroxyacyl-CoA dehydrogenase / 3,2-trans-enoyl-CoA isomerase: EHHADH.
  Acetoacetyl-CoA => Acetyl-CoA. 2 Acetyl-CoA <=> CoA + Acetoacetyl-CoA (R00238, EC 2.3.1.9). Catalysed by acetyl-CoA C-acetyltransferase: ACAT1 (104518520).
  5-Hydroxy-L-tryptophan => 5-Hydroxy-N-formylkynurenine. 5-Hydroxy-L-tryptophan + Oxygen <=> 5-Hydroxy-N-formylkynurenine (R02702, EC 1.13.11.52). Catalysed by indoleamine 2,3-dioxygenase: 104531226.
  5-Hydroxykynurenine => 5-Hydroxykynurenamine. 5-Hydroxykynurenamine + CO2 <=> 5-Hydroxykynurenine (R04909, EC 4.1.1.28). Catalysed by aromatic-L-amino-acid/L-tryptophan decarboxylase: DDC.
  5-Hydroxykynurenamine => 4,6-Dihydroxyquinoline. 5-Hydroxykynurenamine + H2O + Oxygen <=> 4,6-Dihydroxyquinoline + Ammonia + Hydrogen peroxide + H2O (R04908, EC 1.4.3.4). Catalysed by monoamine oxidase: MAOB, 104518035.
  Serotonin => 5-Hydroxyindoleacetaldehyde. Serotonin + H2O + Oxygen <=> 5-Hydroxyindoleacetaldehyde + Ammonia + Hydrogen peroxide (R02908, EC 1.4.3.4). Catalysed by monoamine oxidase: MAOB, 104518035.
  5-Hydroxyindoleacetaldehyde => 5-Hydroxyindoleacetate. 5-Hydroxyindoleacetaldehyde + NAD+ + H2O <=> 5-Hydroxyindoleacetate + H+ + NADH (R04903, EC 1.2.1.3). Catalysed by aldehyde dehydrogenase (NAD+): ALDH2, ALDH3A2; aldehyde dehydrogenase family 9 member A1: ALDH9A1; aldehyde dehydrogenase family 7 member A1: ALDH7A1.
  5-Hydroxyindoleacetate => 5-Methoxyindoleacetate. S-Adenosyl-L-methionine + 5-Hydroxyindoleacetate <=> S-Adenosyl-L-homocysteine + 5-Methoxyindoleacetate (R04905, EC 2.1.1.4). Catalysed by acetylserotonin O-methyltransferase: ASMT.
  5-Hydroxyindoleacetaldehyde => 5-Hydroxyindoleacetate. 5-Hydroxyindoleacetaldehyde + Oxygen + H2O <=> 5-Hydroxyindoleacetate + Hydrogen peroxide (R04904, EC 1.2.3.1). Catalysed by aldehyde oxidase: 104526462, 104526463.
  Serotonin => Formyl-5-hydroxykynurenamine. Serotonin + Oxygen <=> Formyl-5-hydroxykynurenamine (R02909, EC 1.13.11.52). Catalysed by indoleamine 2,3-dioxygenase: 104531226.
  Melatonin => Formyl-N-acetyl-5-methoxykynurenamine. Melatonin + Oxygen <=> Formyl-N-acetyl-5-methoxykynurenamine (R03628, EC 1.13.11.52). Catalysed by indoleamine 2,3-dioxygenase: 104531226.
  Tryptamine => Indole-3-acetaldehyde. Tryptamine + H2O + Oxygen <=> Indole-3-acetaldehyde + Ammonia + Hydrogen peroxide (R02173, EC 1.4.3.4). Catalysed by monoamine oxidase: MAOB, 104518035.

Name of this pathway: Tryptophan metabolism - Antrostomus carolinensis (chuck-will's-widow)
KEGG pathway acar00380
Class: Metabolism > Amino acid metabolism

[Modules complete in this genome]
  Melatonin biosynthesis, animals, tryptophan => serotonin => melatonin (M00037)
